Protein biosynthesis > ribosome biogenesis > small ribosomal subunit (SSU) > SSU proteome > component RPS20
Panicum hallii, MapMan bin assignment (PLAZA 5.0)

Identifier: 17.1.3.1.22
Parent bin: Protein biosynthesis > ribosome biogenesis > small ribosomal subunit (SSU) > SSU proteome

Genes assigned to this bin (2):
- Pahal.9G531300
- Pahal.4G337400
